One subsystem of Psychrobacter_glaciei_A27_bc71_testmultiplegenomes (TheMEMOLab/SalmonMicrobialGenomeAtlas_SMGA), a genome-scale metabolic model of Psychrobacter glaciei: 93 reactions and 97 genes.

1. 1,2 diacylglycerol transport (extracellular to cytoplasm, n-C18:0)
   1,2-Diacyl-sn-glycerol (dioctadecanoyl, n-C18:0) [extracellular space] => 1,2-Diacyl-sn-glycerol (dioctadecanoyl, n-C18:0) [cytosol]

2. 2-Hydroxyphenylacetate transport in via proton symport reversible
   2-Hydroxyphenylacetate [extracellular space] + H+ [extracellular space] <=> 2-Hydroxyphenylacetate [cytosol] + H+ [cytosol]

3. Acetoacetate Transport via Proton Symport
   Acetoacetate [extracellular space] + H+ [extracellular space] <=> Acetoacetate [cytosol] + H+ [cytosol]
   Genes: Psychrobacter_glaciei_A27_bc71__testmultiplegenomes.RAST.CDS.2145

4. Acetaldehyde Reversible Transport
   Acetaldehyde [extracellular space] <=> Acetaldehyde [cytosol]

5. acetate transporter
   Acetate [extracellular space] <=> Acetate [cytosol]

6. Adenosylcobalamin transport via ABC system
   Adenosylcobalamin [extracellular space] + ATP [cytosol] + H2O [cytosol] => Adenosylcobalamin [cytosol] + ADP [cytosol] + H+ [cytosol] + phosphate [cytosol]
   Genes: Psychrobacter_glaciei_A27_bc71__testmultiplegenomes.RAST.CDS.1773

7. D-alanyl-D-alanine (DalaDala) transport via ABC system
   D-Alanyl-D-alanine [extracellular space] + ATP [cytosol] + H2O [cytosol] => ADP [cytosol] + D-Alanyl-D-alanine [cytosol] + H+ [cytosol] + phosphate [cytosol]
   Genes: Psychrobacter_glaciei_A27_bc71__testmultiplegenomes.RAST.CDS.2429 or Psychrobacter_glaciei_A27_bc71__testmultiplegenomes.RAST.CDS.2431 or Psychrobacter_glaciei_A27_bc71__testmultiplegenomes.RAST.CDS.2426 or (Psychrobacter_glaciei_A27_bc71__testmultiplegenomes.RAST.CDS.2427 or Psychrobacter_glaciei_A27_bc71__testmultiplegenomes.RAST.CDS.2428) or Psychrobacter_glaciei_A27_bc71__testmultiplegenomes.RAST.CDS.2430

8. L-alanine transport in via proton symport
   L-alanine [extracellular space] + H+ [extracellular space] => L-alanine [cytosol] + H+ [cytosol]
   Genes: Psychrobacter_glaciei_A27_bc71__testmultiplegenomes.RAST.CDS.2895

9. Alanine-Sodium symporter
   L-alanine [extracellular space] + Sodium [extracellular space] <=> L-alanine [cytosol] + Sodium [cytosol]
   Genes: Psychrobacter_glaciei_A27_bc71__testmultiplegenomes.RAST.CDS.2895

10. L-asparagine reversible transport via proton symport
   L-asparagine [extracellular space] + H+ [extracellular space] <=> L-asparagine [cytosol] + H+ [cytosol]

11. L-aspartate transport via ABC system, EC 3.6.3.21
   L-aspartate [extracellular space] + ATP [cytosol] + H2O [cytosol] => ADP [cytosol] + L-aspartate [cytosol] + H+ [cytosol] + phosphate [cytosol]
   Genes: Psychrobacter_glaciei_A27_bc71__testmultiplegenomes.RAST.CDS.611 or Psychrobacter_glaciei_A27_bc71__testmultiplegenomes.RAST.CDS.609 or Psychrobacter_glaciei_A27_bc71__testmultiplegenomes.RAST.CDS.610 or Psychrobacter_glaciei_A27_bc71__testmultiplegenomes.RAST.CDS.608

12. L-aspartate reversible transport via proton symport
   L-aspartate [extracellular space] + H+ [extracellular space] <=> L-aspartate [cytosol] + H+ [cytosol]
   Genes: Psychrobacter_glaciei_A27_bc71__testmultiplegenomes.RAST.CDS.2750

13. Transport of (R)-3-hydroxybutanoate [extraorganism-cytosol](passive)
   (R)-3-hydroxybutyrate [extracellular space] <=> (R)-3-hydroxybutyrate [cytosol]
   Genes: Psychrobacter_glaciei_A27_bc71__testmultiplegenomes.RAST.CDS.2254 or Psychrobacter_glaciei_A27_bc71__testmultiplegenomes.RAST.CDS.1447

14. Biotin Reversible Transport via Proton Symport
   Biotin [extracellular space] + H+ [extracellular space] <=> Biotin [cytosol] + H+ [cytosol]

15. Butyrate Transport via Proton Symport, Reversible
   Butyrate [extracellular space] + H+ [extracellular space] <=> Butyrate [cytosol] + H+ [cytosol]
   Genes: Psychrobacter_glaciei_A27_bc71__testmultiplegenomes.RAST.CDS.2145

16. Benzamide transport via proton symport
   Benzamide [extracellular space] + H+ [extracellular space] <=> Benzamide [cytosol] + H+ [cytosol]

17. beta-glucuronidase reaction product export Benzoate
   benzoate [cytosol] => benzoate [extracellular space]

18. Calcium transport via proton antiport, irreversible
   calcium(2+) [extracellular space] + H+ [cytosol] => calcium(2+) [cytosol] + H+ [extracellular space]
   Genes: Psychrobacter_glaciei_A27_bc71__testmultiplegenomes.RAST.CDS.401

19. Cob(1)alamin transport via ABC system, EC 3.6.3.33
   ATP [cytosol] + Cob(I)alamin [extracellular space] + H2O [cytosol] => ADP [cytosol] + Cob(I)alamin [cytosol] + H+ [cytosol] + phosphate [cytosol]
   Genes: Psychrobacter_glaciei_A27_bc71__testmultiplegenomes.RAST.CDS.1773 and Psychrobacter_glaciei_A27_bc71__testmultiplegenomes.RAST.CDS.1903

20. Cob(II)alamin transport via ABC system
   ATP [cytosol] + Cob(II)alamin [extracellular space] + H2O [cytosol] => ADP [cytosol] + Cob(II)alamin [cytosol] + H+ [cytosol] + phosphate [cytosol]
   Genes: Psychrobacter_glaciei_A27_bc71__testmultiplegenomes.RAST.CDS.1773

21. cadmium transport out via ABC system, EC 3.6.3.3, 3.6.3.46
   ATP [cytosol] + Cadmium [cytosol] + H2O [cytosol] => ADP [cytosol] + Cadmium [extracellular space] + H+ [cytosol] + phosphate [cytosol]
   Genes: Psychrobacter_glaciei_A27_bc71__testmultiplegenomes.RAST.CDS.794 or Psychrobacter_glaciei_A27_bc71__testmultiplegenomes.RAST.CDS.1767 or Psychrobacter_glaciei_A27_bc71__testmultiplegenomes.RAST.CDS.3018 or Psychrobacter_glaciei_A27_bc71__testmultiplegenomes.RAST.CDS.3056 or Psychrobacter_glaciei_A27_bc71__testmultiplegenomes.RAST.CDS.2460 or Psychrobacter_glaciei_A27_bc71__testmultiplegenomes.RAST.CDS.3055

22. L-cysteinylglycine transport via ABC system
   ATP [cytosol] + L-cysteinylglycine [extracellular space] + H2O [cytosol] => ADP [cytosol] + L-cysteinylglycine [cytosol] + H+ [cytosol] + phosphate [cytosol]
   Genes: Psychrobacter_glaciei_A27_bc71__testmultiplegenomes.RAST.CDS.2429 or Psychrobacter_glaciei_A27_bc71__testmultiplegenomes.RAST.CDS.2431 or Psychrobacter_glaciei_A27_bc71__testmultiplegenomes.RAST.CDS.2426 or (Psychrobacter_glaciei_A27_bc71__testmultiplegenomes.RAST.CDS.2428 or Psychrobacter_glaciei_A27_bc71__testmultiplegenomes.RAST.CDS.2427) or Psychrobacter_glaciei_A27_bc71__testmultiplegenomes.RAST.CDS.2430

23. choline transport via proton symport, reversible
   Choline [extracellular space] + H+ [extracellular space] <=> Choline [cytosol] + H+ [cytosol]
   Genes: (Psychrobacter_glaciei_A27_bc71__testmultiplegenomes.RAST.CDS.2413 or Psychrobacter_glaciei_A27_bc71__testmultiplegenomes.RAST.CDS.1991 or Psychrobacter_glaciei_A27_bc71__testmultiplegenomes.RAST.CDS.2097 or Psychrobacter_glaciei_A27_bc71__testmultiplegenomes.RAST.CDS.2098) or (Psychrobacter_glaciei_A27_bc71__testmultiplegenomes.RAST.CDS.1654 or Psychrobacter_glaciei_A27_bc71__testmultiplegenomes.RAST.CDS.1653)

24. Chloride/proton antiport
   2 Chloride [extracellular space] + H+ [cytosol] <=> 2 Chloride [cytosol] + H+ [extracellular space]

25. CO2 Transporter via Diffusion
   CO2 [extracellular space] <=> CO2 [cytosol]

26. cobalt transport in/out via permease (no H+)
   Co2+ [cytosol] <=> Co2+ [extracellular space]
   Genes: Psychrobacter_glaciei_A27_bc71__testmultiplegenomes.RAST.CDS.1025

27. D-Alanine Transport via Proton Symport
   D-alanine [extracellular space] + H+ [extracellular space] <=> D-alanine [cytosol] + H+ [cytosol]
   Genes: Psychrobacter_glaciei_A27_bc71__testmultiplegenomes.RAST.CDS.2895

28. Fatty acid (dodecanoate) transport via facilitated irreversible diffusion
   laurate [extracellular space] <=> laurate [cytosol]

29. D-Lactate Transport via Proton Symport
   H+ [extracellular space] + D-lactate [extracellular space] <=> H+ [cytosol] + D-lactate [cytosol]

30. ethanol reversible transport via proton symport
   Ethanol [extracellular space] + H+ [extracellular space] <=> Ethanol [cytosol] + H+ [cytosol]

31. Glycoaldehydye reversible transport
   glycolaldehyde [extracellular space] <=> glycolaldehyde [cytosol]

32. L-glutamate transport via ABC system, EC 3.6.3.21
   ATP [cytosol] + L-glutamate [extracellular space] + H2O [cytosol] => ADP [cytosol] + L-glutamate [cytosol] + H+ [cytosol] + phosphate [cytosol]
   Genes: Psychrobacter_glaciei_A27_bc71__testmultiplegenomes.RAST.CDS.611 or Psychrobacter_glaciei_A27_bc71__testmultiplegenomes.RAST.CDS.609 or Psychrobacter_glaciei_A27_bc71__testmultiplegenomes.RAST.CDS.610 or Psychrobacter_glaciei_A27_bc71__testmultiplegenomes.RAST.CDS.608

33. L-glutamate transport via proton symport, reversible
   L-glutamate [extracellular space] + H+ [extracellular space] <=> L-glutamate [cytosol] + H+ [cytosol]
   Genes: Psychrobacter_glaciei_A27_bc71__testmultiplegenomes.RAST.CDS.2750

34. Glycine betaine transport via proton symport, reversible
   glycine betaine [extracellular space] + H+ [extracellular space] <=> glycine betaine [cytosol] + H+ [cytosol]
   Genes: (Psychrobacter_glaciei_A27_bc71__testmultiplegenomes.RAST.CDS.1654 or Psychrobacter_glaciei_A27_bc71__testmultiplegenomes.RAST.CDS.1653) or Psychrobacter_glaciei_A27_bc71__testmultiplegenomes.RAST.CDS.1278

35. Gly-Cys ABC transporter
   ATP [cytosol] + Gly-Cys [extracellular space] + H2O [cytosol] => ADP [cytosol] + Gly-Cys [cytosol] + H+ [cytosol] + phosphate [cytosol]
   Genes: Psychrobacter_glaciei_A27_bc71__testmultiplegenomes.RAST.CDS.188 or Psychrobacter_glaciei_A27_bc71__testmultiplegenomes.RAST.CDS.189

36. glycine reversible transport via sodium symport
   Glycine [extracellular space] + Sodium [extracellular space] <=> Glycine [cytosol] + Sodium [cytosol]
   Genes: Psychrobacter_glaciei_A27_bc71__testmultiplegenomes.RAST.CDS.590

37. H2O Transport via Diffusion
   H2O [extracellular space] <=> H2O [cytosol]

38. Heme transport via ABC system, EC 3.6.3.41
   ATP [cytosol] + H2O [cytosol] + Protoheme [extracellular space] => ADP [cytosol] + H+ [cytosol] + Protoheme [cytosol] + phosphate [cytosol]
   Genes: Psychrobacter_glaciei_A27_bc71__testmultiplegenomes.RAST.CDS.2741 or Psychrobacter_glaciei_A27_bc71__testmultiplegenomes.RAST.CDS.2740 or Psychrobacter_glaciei_A27_bc71__testmultiplegenomes.RAST.CDS.2742 or Psychrobacter_glaciei_A27_bc71__testmultiplegenomes.RAST.CDS.2739

39. Mercury (Hg+2) ABC transporter
   ATP [cytosol] + H2O [cytosol] + Hg2+ [cytosol] => ADP [cytosol] + H+ [cytosol] + Hg2+ [extracellular space] + phosphate [cytosol]
   Genes: Psychrobacter_glaciei_A27_bc71__testmultiplegenomes.RAST.CDS.2460 or Psychrobacter_glaciei_A27_bc71__testmultiplegenomes.RAST.CDS.3055 or Psychrobacter_glaciei_A27_bc71__testmultiplegenomes.RAST.CDS.3056 or Psychrobacter_glaciei_A27_bc71__testmultiplegenomes.RAST.CDS.1767 or Psychrobacter_glaciei_A27_bc71__testmultiplegenomes.RAST.CDS.794 or Psychrobacter_glaciei_A27_bc71__testmultiplegenomes.RAST.CDS.3018

40. L-histidine transport via ABC system, EC 3.6.3.21
   ATP [cytosol] + H2O [cytosol] + L-histidine [extracellular space] => ADP [cytosol] + H+ [cytosol] + L-histidine [cytosol] + phosphate [cytosol]
   Genes: (Psychrobacter_glaciei_A27_bc71__testmultiplegenomes.RAST.CDS.596 or Psychrobacter_glaciei_A27_bc71__testmultiplegenomes.RAST.CDS.597) or (Psychrobacter_glaciei_A27_bc71__testmultiplegenomes.RAST.CDS.1976 or Psychrobacter_glaciei_A27_bc71__testmultiplegenomes.RAST.CDS.1975) or (Psychrobacter_glaciei_A27_bc71__testmultiplegenomes.RAST.CDS.1976 or Psychrobacter_glaciei_A27_bc71__testmultiplegenomes.RAST.CDS.1975) or Psychrobacter_glaciei_A27_bc71__testmultiplegenomes.RAST.CDS.1974

41. L-isoleucine transport via ABC system
   ATP [cytosol] + H2O [cytosol] + L-isoleucine [extracellular space] => ADP [cytosol] + H+ [cytosol] + L-isoleucine [cytosol] + phosphate [cytosol]
   Genes: Psychrobacter_glaciei_A27_bc71__testmultiplegenomes.RAST.CDS.439 or Psychrobacter_glaciei_A27_bc71__testmultiplegenomes.RAST.CDS.444 or Psychrobacter_glaciei_A27_bc71__testmultiplegenomes.RAST.CDS.442 or Psychrobacter_glaciei_A27_bc71__testmultiplegenomes.RAST.CDS.440

42. Potassium ABC transporter, EC 3.6.3.10, 3.6.3.12
   ATP [cytosol] + H2O [cytosol] + potassium [extracellular space] => ADP [cytosol] + H+ [cytosol] + potassium [cytosol] + phosphate [cytosol]
   Genes: Psychrobacter_glaciei_A27_bc71__testmultiplegenomes.RAST.CDS.1699 or Psychrobacter_glaciei_A27_bc71__testmultiplegenomes.RAST.CDS.1698 or Psychrobacter_glaciei_A27_bc71__testmultiplegenomes.RAST.CDS.1700

43. potassium transport via uniport reversible (facilitated diffusion)
   potassium [extracellular space] <=> potassium [cytosol]

44. L-leucine transport via ABC system
   ATP [cytosol] + H2O [cytosol] + L-leucine [extracellular space] => ADP [cytosol] + H+ [cytosol] + L-leucine [cytosol] + phosphate [cytosol]
   Genes: Psychrobacter_glaciei_A27_bc71__testmultiplegenomes.RAST.CDS.444 or Psychrobacter_glaciei_A27_bc71__testmultiplegenomes.RAST.CDS.440 or Psychrobacter_glaciei_A27_bc71__testmultiplegenomes.RAST.CDS.441 or Psychrobacter_glaciei_A27_bc71__testmultiplegenomes.RAST.CDS.439 or Psychrobacter_glaciei_A27_bc71__testmultiplegenomes.RAST.CDS.442

45. D-methionine transport via ABC system
   ATP [cytosol] + H2O [cytosol] + D-Methionine [extracellular space] => ADP [cytosol] + H+ [cytosol] + D-Methionine [cytosol] + phosphate [cytosol]
   Genes: Psychrobacter_glaciei_A27_bc71__testmultiplegenomes.RAST.CDS.2735 and Psychrobacter_glaciei_A27_bc71__testmultiplegenomes.RAST.CDS.2736

46. L-methionine S-oxide transport via ABC system
   ATP [cytosol] + H2O [cytosol] + L-Methionine Sulfoxide [extracellular space] => ADP [cytosol] + H+ [cytosol] + L-Methionine Sulfoxide [cytosol] + phosphate [cytosol]
   Genes: Psychrobacter_glaciei_A27_bc71__testmultiplegenomes.RAST.CDS.2736 and Psychrobacter_glaciei_A27_bc71__testmultiplegenomes.RAST.CDS.2735

47. L-methionine R-oxide transport via ABC system
   ATP [cytosol] + H2O [cytosol] + L-methionine-R-sulfoxide [extracellular space] => ADP [cytosol] + H+ [cytosol] + L-methionine-R-sulfoxide [cytosol] + phosphate [cytosol]
   Genes: Psychrobacter_glaciei_A27_bc71__testmultiplegenomes.RAST.CDS.2736 and Psychrobacter_glaciei_A27_bc71__testmultiplegenomes.RAST.CDS.2735

48. L-methionine transport via ABC system
   ATP [cytosol] + H2O [cytosol] + L-methionine [extracellular space] => ADP [cytosol] + H+ [cytosol] + L-methionine [cytosol] + phosphate [cytosol]
   Genes: (Psychrobacter_glaciei_A27_bc71__testmultiplegenomes.RAST.CDS.2736 and Psychrobacter_glaciei_A27_bc71__testmultiplegenomes.RAST.CDS.2735) or Psychrobacter_glaciei_A27_bc71__testmultiplegenomes.RAST.CDS.2734

49. manganese transport in via proton symport
   H+ [extracellular space] + Mn2+ [extracellular space] => H+ [cytosol] + Mn2+ [cytosol]

50. Sodium Proton Antiporter (H:Na Is 1:1)
   H+ [extracellular space] + Sodium [cytosol] <=> H+ [cytosol] + Sodium [extracellular space]
   Genes: Psychrobacter_glaciei_A27_bc71__testmultiplegenomes.RAST.CDS.1252 or Psychrobacter_glaciei_A27_bc71__testmultiplegenomes.RAST.CDS.1778 or Psychrobacter_glaciei_A27_bc71__testmultiplegenomes.RAST.CDS.282 or ((Psychrobacter_glaciei_A27_bc71__testmultiplegenomes.RAST.CDS.2158 or Psychrobacter_glaciei_A27_bc71__testmultiplegenomes.RAST.CDS.2126) and Psychrobacter_glaciei_A27_bc71__testmultiplegenomes.RAST.CDS.1997) or Psychrobacter_glaciei_A27_bc71__testmultiplegenomes.RAST.CDS.1997 or (Psychrobacter_glaciei_A27_bc71__testmultiplegenomes.RAST.CDS.37 or Psychrobacter_glaciei_A27_bc71__testmultiplegenomes.RAST.CDS.38) or Psychrobacter_glaciei_A27_bc71__testmultiplegenomes.RAST.CDS.2752 or Psychrobacter_glaciei_A27_bc71__testmultiplegenomes.RAST.CDS.2740 or Psychrobacter_glaciei_A27_bc71__testmultiplegenomes.RAST.CDS.2742 or Psychrobacter_glaciei_A27_bc71__testmultiplegenomes.RAST.CDS.2739 or Psychrobacter_glaciei_A27_bc71__testmultiplegenomes.RAST.CDS.2741 or Psychrobacter_glaciei_A27_bc71__testmultiplegenomes.RAST.CDS.12 or Psychrobacter_glaciei_A27_bc71__testmultiplegenomes.RAST.CDS.370

51. Transport of Ammonium ion
   Ammonium [extracellular space] <=> Ammonium [cytosol]

52. nickel transport via ABC system, EC 3.6.3.24
   ATP [cytosol] + H2O [cytosol] + nickel [extracellular space] => ADP [cytosol] + H+ [cytosol] + nickel [cytosol] + phosphate [cytosol]
   Genes: Psychrobacter_glaciei_A27_bc71__testmultiplegenomes.RAST.CDS.1882

53. NMN permease
   NMN [extracellular space] => NMN [cytosol]
   Genes: Psychrobacter_glaciei_A27_bc71__testmultiplegenomes.RAST.CDS.1854 or Psychrobacter_glaciei_A27_bc71__testmultiplegenomes.RAST.CDS.2685

54. O2 transport in via diffusion
   O2 [extracellular space] => O2 [cytosol]

55. Oxalate secretion by diffusion
   oxalate(2-) [cytosol] => oxalate(2-) [extracellular space]

56. Lead (Pb+2) ABC transporter
   ATP [cytosol] + H2O [cytosol] + Lead [cytosol] => ADP [cytosol] + H+ [cytosol] + Lead [extracellular space] + phosphate [cytosol]
   Genes: Psychrobacter_glaciei_A27_bc71__testmultiplegenomes.RAST.CDS.3055 or Psychrobacter_glaciei_A27_bc71__testmultiplegenomes.RAST.CDS.2460 or Psychrobacter_glaciei_A27_bc71__testmultiplegenomes.RAST.CDS.3018 or Psychrobacter_glaciei_A27_bc71__testmultiplegenomes.RAST.CDS.1767 or Psychrobacter_glaciei_A27_bc71__testmultiplegenomes.RAST.CDS.794 or Psychrobacter_glaciei_A27_bc71__testmultiplegenomes.RAST.CDS.3056

57. L-phenylalanine reversible transport via proton symport
   H+ [extracellular space] + L-phenylalanine [extracellular space] <=> H+ [cytosol] + L-phenylalanine [cytosol]

58. phosphate transport via ABC system, EC 3.6.3.27
   ATP [cytosol] + H2O [cytosol] + phosphate [extracellular space] => ADP [cytosol] + H+ [cytosol] + 2 phosphate [cytosol]
   Genes: Psychrobacter_glaciei_A27_bc71__testmultiplegenomes.RAST.CDS.283 or Psychrobacter_glaciei_A27_bc71__testmultiplegenomes.RAST.CDS.284 or Psychrobacter_glaciei_A27_bc71__testmultiplegenomes.RAST.CDS.286 or Psychrobacter_glaciei_A27_bc71__testmultiplegenomes.RAST.CDS.285

59. Transport of Orthophosphate
   H+ [extracellular space] + phosphate [extracellular space] <=> H+ [cytosol] + phosphate [cytosol]
   Genes: Psychrobacter_glaciei_A27_bc71__testmultiplegenomes.RAST.CDS.1137

60. Pantothenate reversible transport via proton symport
   H+ [extracellular space] + (R)-Pantothenate [extracellular space] <=> H+ [cytosol] + (R)-Pantothenate [cytosol]

61. Diphosphate export via proton symport
   H+ [cytosol] + Diphosphate [cytosol] => H+ [extracellular space] + Diphosphate [extracellular space]
   Genes: Psychrobacter_glaciei_A27_bc71__testmultiplegenomes.RAST.CDS.1137

62. Transport of Proline via Pat4
   L-proline [extracellular space] <=> L-proline [cytosol]
   Genes: Psychrobacter_glaciei_A27_bc71__testmultiplegenomes.RAST.CDS.1278

63. L-proline transport via ABC system
   ATP [cytosol] + H2O [cytosol] + L-proline [extracellular space] => ADP [cytosol] + H+ [cytosol] + phosphate [cytosol] + L-proline [cytosol]
   Genes: (Psychrobacter_glaciei_A27_bc71__testmultiplegenomes.RAST.CDS.1976 or Psychrobacter_glaciei_A27_bc71__testmultiplegenomes.RAST.CDS.1975) or (Psychrobacter_glaciei_A27_bc71__testmultiplegenomes.RAST.CDS.1975 or Psychrobacter_glaciei_A27_bc71__testmultiplegenomes.RAST.CDS.1976) or Psychrobacter_glaciei_A27_bc71__testmultiplegenomes.RAST.CDS.1974

64. L proline transport in via proton symport
   H+ [extracellular space] + L-proline [extracellular space] => H+ [cytosol] + L-proline [cytosol]
   Genes: Psychrobacter_glaciei_A27_bc71__testmultiplegenomes.RAST.CDS.1278

65. Na+/Proline-L Symporter
   Sodium [extracellular space] + L-proline [extracellular space] => Sodium [cytosol] + L-proline [cytosol]
   Genes: Psychrobacter_glaciei_A27_bc71__testmultiplegenomes.RAST.CDS.2229

66. Putrescine-ABC transport, EC 3.6.3.31
   ATP [cytosol] + H2O [cytosol] + Putrescine [extracellular space] => ADP [cytosol] + H+ [cytosol] + phosphate [cytosol] + Putrescine [cytosol]
   Genes: Psychrobacter_glaciei_A27_bc71__testmultiplegenomes.RAST.CDS.493 or Psychrobacter_glaciei_A27_bc71__testmultiplegenomes.RAST.CDS.490 or Psychrobacter_glaciei_A27_bc71__testmultiplegenomes.RAST.CDS.2795 or Psychrobacter_glaciei_A27_bc71__testmultiplegenomes.RAST.CDS.492 or Psychrobacter_glaciei_A27_bc71__testmultiplegenomes.RAST.CDS.491

67. putrescine transport in via proton symport
   H+ [extracellular space] + Putrescine [extracellular space] => H+ [cytosol] + Putrescine [cytosol]
   Genes: Psychrobacter_glaciei_A27_bc71__testmultiplegenomes.RAST.CDS.1729

68. Transport of Pyridoxal
   Pyridoxal [extracellular space] <=> Pyridoxal [cytosol]

69. riboflavin transport in via proton symport reversible
   H+ [extracellular space] + Riboflavin [extracellular space] <=> H+ [cytosol] + Riboflavin [cytosol]

70. Siroheme transport via ABC system
   ATP [cytosol] + H2O [cytosol] + Siroheme [extracellular space] => ADP [cytosol] + H+ [cytosol] + phosphate [cytosol] + Siroheme [cytosol]

71. sulfate transport in via proton symport
   H+ [extracellular space] + sulfate [extracellular space] <=> H+ [cytosol] + sulfate [cytosol]
   Genes: Psychrobacter_glaciei_A27_bc71__testmultiplegenomes.RAST.CDS.3008 or Psychrobacter_glaciei_A27_bc71__testmultiplegenomes.RAST.CDS.2697

72. spermidine transport via ABC system, EC 3.6.3.31
   ATP [cytosol] + H2O [cytosol] + Spermidine [extracellular space] => ADP [cytosol] + H+ [cytosol] + phosphate [cytosol] + Spermidine [cytosol]
   Genes: Psychrobacter_glaciei_A27_bc71__testmultiplegenomes.RAST.CDS.493 or Psychrobacter_glaciei_A27_bc71__testmultiplegenomes.RAST.CDS.490 or Psychrobacter_glaciei_A27_bc71__testmultiplegenomes.RAST.CDS.2795 or Psychrobacter_glaciei_A27_bc71__testmultiplegenomes.RAST.CDS.492 or Psychrobacter_glaciei_A27_bc71__testmultiplegenomes.RAST.CDS.491

73. succinate transport via proton symport
   H+ [extracellular space] + Succinate [extracellular space] <=> H+ [cytosol] + Succinate [cytosol]

74. sulfate transport via ABC system, EC 3.6.3.25
   ATP [cytosol] + H2O [cytosol] + sulfate [extracellular space] => ADP [cytosol] + H+ [cytosol] + phosphate [cytosol] + sulfate [cytosol]
   Genes: Psychrobacter_glaciei_A27_bc71__testmultiplegenomes.RAST.CDS.1828 and Psychrobacter_glaciei_A27_bc71__testmultiplegenomes.RAST.CDS.1827 and (Psychrobacter_glaciei_A27_bc71__testmultiplegenomes.RAST.CDS.1830 or Psychrobacter_glaciei_A27_bc71__testmultiplegenomes.RAST.CDS.1829) and Psychrobacter_glaciei_A27_bc71__testmultiplegenomes.RAST.CDS.1826

75. Thiamine Transport in via Proton Antiport
   H+ [cytosol] + Thiamin [extracellular space] <=> H+ [extracellular space] + Thiamin [cytosol]

76. thymine transport in via proton symport
   H+ [extracellular space] + Thymine [extracellular space] => H+ [cytosol] + Thymine [cytosol]
   Genes: Psychrobacter_glaciei_A27_bc71__testmultiplegenomes.RAST.CDS.1557

77. L-tryptophan reversible transport via proton symport
   H+ [extracellular space] + L-tryptophan [extracellular space] <=> H+ [cytosol] + L-tryptophan [cytosol]

78. thiosulfate transport via ABC system, EC 3.6.3.25
   ATP [cytosol] + H2O [cytosol] + thiosulfate(2-) [extracellular space] => ADP [cytosol] + H+ [cytosol] + phosphate [cytosol] + thiosulfate(2-) [cytosol]
   Genes: Psychrobacter_glaciei_A27_bc71__testmultiplegenomes.RAST.CDS.1826 or (Psychrobacter_glaciei_A27_bc71__testmultiplegenomes.RAST.CDS.1829 or Psychrobacter_glaciei_A27_bc71__testmultiplegenomes.RAST.CDS.1830)

79. Tetradecanoate transport via proton symport
   H+ [extracellular space] + tetradecanoate (n-C14:0) [extracellular space] => H+ [cytosol] + tetradecanoate (n-C14:0) [cytosol]

80. uracil transport in via proton symport reversible
   H+ [extracellular space] + uracil [extracellular space] <=> H+ [cytosol] + uracil [cytosol]
   Genes: Psychrobacter_glaciei_A27_bc71__testmultiplegenomes.RAST.CDS.1557

81. L-valine transport via ABC system
   ATP [cytosol] + H2O [cytosol] + L-valine [extracellular space] => ADP [cytosol] + H+ [cytosol] + phosphate [cytosol] + L-valine [cytosol]
   Genes: Psychrobacter_glaciei_A27_bc71__testmultiplegenomes.RAST.CDS.439 or Psychrobacter_glaciei_A27_bc71__testmultiplegenomes.RAST.CDS.444 or Psychrobacter_glaciei_A27_bc71__testmultiplegenomes.RAST.CDS.442 or Psychrobacter_glaciei_A27_bc71__testmultiplegenomes.RAST.CDS.440

82. zinc transport via ABC system, EC 3.6.3.5
   ATP [cytosol] + H2O [cytosol] + Zinc [extracellular space] => ADP [cytosol] + H+ [cytosol] + phosphate [cytosol] + Zinc [cytosol]
   Genes: Psychrobacter_glaciei_A27_bc71__testmultiplegenomes.RAST.CDS.2995 or Psychrobacter_glaciei_A27_bc71__testmultiplegenomes.RAST.CDS.2998 or Psychrobacter_glaciei_A27_bc71__testmultiplegenomes.RAST.CDS.2997

83. Major Facilitator (Mfs) Tcdb:2.A.18.6.3
   L-glutamate [extracellular space] + Sodium [extracellular space] => L-glutamate [cytosol] + Sodium [cytosol]
   Genes: Psychrobacter_glaciei_A27_bc71__testmultiplegenomes.RAST.CDS.2750 or Psychrobacter_glaciei_A27_bc71__testmultiplegenomes.RAST.CDS.591

84. Copper transport via ABC system, EC 3.6.3.4
   ATP [cytosol] + Cu2+ [extracellular space] + H2O [cytosol] => ADP [cytosol] + Cu2+ [cytosol] + H+ [cytosol] + phosphate [cytosol]
   Genes: Psychrobacter_glaciei_A27_bc71__testmultiplegenomes.RAST.CDS.1767 or Psychrobacter_glaciei_A27_bc71__testmultiplegenomes.RAST.CDS.794 or Psychrobacter_glaciei_A27_bc71__testmultiplegenomes.RAST.CDS.3018 or Psychrobacter_glaciei_A27_bc71__testmultiplegenomes.RAST.CDS.3056 or Psychrobacter_glaciei_A27_bc71__testmultiplegenomes.RAST.CDS.2460 or Psychrobacter_glaciei_A27_bc71__testmultiplegenomes.RAST.CDS.3055 or Psychrobacter_glaciei_A27_bc71__testmultiplegenomes.RAST.CDS.1182

85. Copper export via ATPase, EC 3.6.3, 3.6.3.4
   ATP [cytosol] + Cu2+ [cytosol] + H2O [cytosol] => ADP [cytosol] + Cu2+ [extracellular space] + H+ [cytosol] + phosphate [cytosol]
   Genes: Psychrobacter_glaciei_A27_bc71__testmultiplegenomes.RAST.CDS.3056 or Psychrobacter_glaciei_A27_bc71__testmultiplegenomes.RAST.CDS.1767 or Psychrobacter_glaciei_A27_bc71__testmultiplegenomes.RAST.CDS.794 or Psychrobacter_glaciei_A27_bc71__testmultiplegenomes.RAST.CDS.3018 or Psychrobacter_glaciei_A27_bc71__testmultiplegenomes.RAST.CDS.1182 or Psychrobacter_glaciei_A27_bc71__testmultiplegenomes.RAST.CDS.2460 or Psychrobacter_glaciei_A27_bc71__testmultiplegenomes.RAST.CDS.3055

86. Transport of Ferrous Iron into Blood
   Fe3+ [cytosol] => Fe3+ [extracellular space]

87. iron (III) transport via ABC system, EC 3.6.3.30
   ATP [cytosol] + Fe3+ [extracellular space] + H2O [cytosol] => ADP [cytosol] + Fe3+ [cytosol] + H+ [cytosol] + phosphate [cytosol]

88. L-lysine transport via ABC system, EC 3.6.3.21
   ATP [cytosol] + H2O [cytosol] + L-lysine [extracellular space] => ADP [cytosol] + H+ [cytosol] + L-lysine [cytosol] + phosphate [cytosol]
   Genes: Psychrobacter_glaciei_A27_bc71__testmultiplegenomes.RAST.CDS.597 or Psychrobacter_glaciei_A27_bc71__testmultiplegenomes.RAST.CDS.596

89. L-lysine transport out via proton antiport reversible
   H+ [extracellular space] + L-lysine [cytosol] <=> H+ [cytosol] + L-lysine [extracellular space]
   Genes: Psychrobacter_glaciei_A27_bc71__testmultiplegenomes.RAST.CDS.21

90. magnesium transport via ABC system, EC 3.6.3.2
   ATP [cytosol] + H2O [cytosol] + magnesium [extracellular space] => ADP [cytosol] + H+ [cytosol] + magnesium [cytosol] + phosphate [cytosol]

91. magnesium transport in/out via permease (no H+)
   magnesium [cytosol] <=> magnesium [extracellular space]
   Genes: Psychrobacter_glaciei_A27_bc71__testmultiplegenomes.RAST.CDS.1025

92. ornithine transport via ABC system, EC 3.6.3.21
   ATP [cytosol] + H2O [cytosol] + Ornithine [extracellular space] => ADP [cytosol] + H+ [cytosol] + Ornithine [cytosol] + phosphate [cytosol]
   Genes: Psychrobacter_glaciei_A27_bc71__testmultiplegenomes.RAST.CDS.597 or Psychrobacter_glaciei_A27_bc71__testmultiplegenomes.RAST.CDS.596

93. Y+Lat2 Utilized Transport
   L-arginine [extracellular space] + Ornithine [cytosol] <=> L-arginine [cytosol] + Ornithine [extracellular space]
   Genes: Psychrobacter_glaciei_A27_bc71__testmultiplegenomes.RAST.CDS.359 or Psychrobacter_glaciei_A27_bc71__testmultiplegenomes.RAST.CDS.1710

Genes: Psychrobacter_glaciei_A27_bc71__testmultiplegenomes.RAST.CDS.2145, Psychrobacter_glaciei_A27_bc71__testmultiplegenomes.RAST.CDS.1773, Psychrobacter_glaciei_A27_bc71__testmultiplegenomes.RAST.CDS.2429, Psychrobacter_glaciei_A27_bc71__testmultiplegenomes.RAST.CDS.2431, Psychrobacter_glaciei_A27_bc71__testmultiplegenomes.RAST.CDS.2426, Psychrobacter_glaciei_A27_bc71__testmultiplegenomes.RAST.CDS.2427, Psychrobacter_glaciei_A27_bc71__testmultiplegenomes.RAST.CDS.2428, Psychrobacter_glaciei_A27_bc71__testmultiplegenomes.RAST.CDS.2430, Psychrobacter_glaciei_A27_bc71__testmultiplegenomes.RAST.CDS.2895, Psychrobacter_glaciei_A27_bc71__testmultiplegenomes.RAST.CDS.611, Psychrobacter_glaciei_A27_bc71__testmultiplegenomes.RAST.CDS.609, Psychrobacter_glaciei_A27_bc71__testmultiplegenomes.RAST.CDS.610, Psychrobacter_glaciei_A27_bc71__testmultiplegenomes.RAST.CDS.608, Psychrobacter_glaciei_A27_bc71__testmultiplegenomes.RAST.CDS.2750, Psychrobacter_glaciei_A27_bc71__testmultiplegenomes.RAST.CDS.2254, Psychrobacter_glaciei_A27_bc71__testmultiplegenomes.RAST.CDS.1447, Psychrobacter_glaciei_A27_bc71__testmultiplegenomes.RAST.CDS.401, Psychrobacter_glaciei_A27_bc71__testmultiplegenomes.RAST.CDS.1903, Psychrobacter_glaciei_A27_bc71__testmultiplegenomes.RAST.CDS.794, Psychrobacter_glaciei_A27_bc71__testmultiplegenomes.RAST.CDS.1767, Psychrobacter_glaciei_A27_bc71__testmultiplegenomes.RAST.CDS.3018, Psychrobacter_glaciei_A27_bc71__testmultiplegenomes.RAST.CDS.3056, Psychrobacter_glaciei_A27_bc71__testmultiplegenomes.RAST.CDS.2460, Psychrobacter_glaciei_A27_bc71__testmultiplegenomes.RAST.CDS.3055, Psychrobacter_glaciei_A27_bc71__testmultiplegenomes.RAST.CDS.2413, Psychrobacter_glaciei_A27_bc71__testmultiplegenomes.RAST.CDS.1991, Psychrobacter_glaciei_A27_bc71__testmultiplegenomes.RAST.CDS.2097, Psychrobacter_glaciei_A27_bc71__testmultiplegenomes.RAST.CDS.2098, Psychrobacter_glaciei_A27_bc71__testmultiplegenomes.RAST.CDS.1654, Psychrobacter_glaciei_A27_bc71__testmultiplegenomes.RAST.CDS.1653, Psychrobacter_glaciei_A27_bc71__testmultiplegenomes.RAST.CDS.1025, Psychrobacter_glaciei_A27_bc71__testmultiplegenomes.RAST.CDS.1182, Psychrobacter_glaciei_A27_bc71__testmultiplegenomes.RAST.CDS.1278, Psychrobacter_glaciei_A27_bc71__testmultiplegenomes.RAST.CDS.188, Psychrobacter_glaciei_A27_bc71__testmultiplegenomes.RAST.CDS.189, Psychrobacter_glaciei_A27_bc71__testmultiplegenomes.RAST.CDS.590, Psychrobacter_glaciei_A27_bc71__testmultiplegenomes.RAST.CDS.2741, Psychrobacter_glaciei_A27_bc71__testmultiplegenomes.RAST.CDS.2740, Psychrobacter_glaciei_A27_bc71__testmultiplegenomes.RAST.CDS.2742, Psychrobacter_glaciei_A27_bc71__testmultiplegenomes.RAST.CDS.2739, Psychrobacter_glaciei_A27_bc71__testmultiplegenomes.RAST.CDS.596, Psychrobacter_glaciei_A27_bc71__testmultiplegenomes.RAST.CDS.597, Psychrobacter_glaciei_A27_bc71__testmultiplegenomes.RAST.CDS.1976, Psychrobacter_glaciei_A27_bc71__testmultiplegenomes.RAST.CDS.1975, Psychrobacter_glaciei_A27_bc71__testmultiplegenomes.RAST.CDS.1974, Psychrobacter_glaciei_A27_bc71__testmultiplegenomes.RAST.CDS.439, Psychrobacter_glaciei_A27_bc71__testmultiplegenomes.RAST.CDS.444, Psychrobacter_glaciei_A27_bc71__testmultiplegenomes.RAST.CDS.442, Psychrobacter_glaciei_A27_bc71__testmultiplegenomes.RAST.CDS.440, Psychrobacter_glaciei_A27_bc71__testmultiplegenomes.RAST.CDS.1699, Psychrobacter_glaciei_A27_bc71__testmultiplegenomes.RAST.CDS.1698, Psychrobacter_glaciei_A27_bc71__testmultiplegenomes.RAST.CDS.1700, Psychrobacter_glaciei_A27_bc71__testmultiplegenomes.RAST.CDS.441, Psychrobacter_glaciei_A27_bc71__testmultiplegenomes.RAST.CDS.21, Psychrobacter_glaciei_A27_bc71__testmultiplegenomes.RAST.CDS.2735, Psychrobacter_glaciei_A27_bc71__testmultiplegenomes.RAST.CDS.2736, Psychrobacter_glaciei_A27_bc71__testmultiplegenomes.RAST.CDS.2734, Psychrobacter_glaciei_A27_bc71__testmultiplegenomes.RAST.CDS.1252, Psychrobacter_glaciei_A27_bc71__testmultiplegenomes.RAST.CDS.1778, Psychrobacter_glaciei_A27_bc71__testmultiplegenomes.RAST.CDS.282, Psychrobacter_glaciei_A27_bc71__testmultiplegenomes.RAST.CDS.2158, Psychrobacter_glaciei_A27_bc71__testmultiplegenomes.RAST.CDS.2126, Psychrobacter_glaciei_A27_bc71__testmultiplegenomes.RAST.CDS.1997, Psychrobacter_glaciei_A27_bc71__testmultiplegenomes.RAST.CDS.37, Psychrobacter_glaciei_A27_bc71__testmultiplegenomes.RAST.CDS.38, Psychrobacter_glaciei_A27_bc71__testmultiplegenomes.RAST.CDS.2752, Psychrobacter_glaciei_A27_bc71__testmultiplegenomes.RAST.CDS.12, Psychrobacter_glaciei_A27_bc71__testmultiplegenomes.RAST.CDS.370, Psychrobacter_glaciei_A27_bc71__testmultiplegenomes.RAST.CDS.1882, Psychrobacter_glaciei_A27_bc71__testmultiplegenomes.RAST.CDS.1854, Psychrobacter_glaciei_A27_bc71__testmultiplegenomes.RAST.CDS.2685, Psychrobacter_glaciei_A27_bc71__testmultiplegenomes.RAST.CDS.283, Psychrobacter_glaciei_A27_bc71__testmultiplegenomes.RAST.CDS.284, Psychrobacter_glaciei_A27_bc71__testmultiplegenomes.RAST.CDS.286, Psychrobacter_glaciei_A27_bc71__testmultiplegenomes.RAST.CDS.285, Psychrobacter_glaciei_A27_bc71__testmultiplegenomes.RAST.CDS.1137, Psychrobacter_glaciei_A27_bc71__testmultiplegenomes.RAST.CDS.2229, Psychrobacter_glaciei_A27_bc71__testmultiplegenomes.RAST.CDS.493, Psychrobacter_glaciei_A27_bc71__testmultiplegenomes.RAST.CDS.490, Psychrobacter_glaciei_A27_bc71__testmultiplegenomes.RAST.CDS.2795, Psychrobacter_glaciei_A27_bc71__testmultiplegenomes.RAST.CDS.492, Psychrobacter_glaciei_A27_bc71__testmultiplegenomes.RAST.CDS.491, Psychrobacter_glaciei_A27_bc71__testmultiplegenomes.RAST.CDS.1729, Psychrobacter_glaciei_A27_bc71__testmultiplegenomes.RAST.CDS.3008, Psychrobacter_glaciei_A27_bc71__testmultiplegenomes.RAST.CDS.2697, Psychrobacter_glaciei_A27_bc71__testmultiplegenomes.RAST.CDS.1828, Psychrobacter_glaciei_A27_bc71__testmultiplegenomes.RAST.CDS.1827, Psychrobacter_glaciei_A27_bc71__testmultiplegenomes.RAST.CDS.1830, Psychrobacter_glaciei_A27_bc71__testmultiplegenomes.RAST.CDS.1829, Psychrobacter_glaciei_A27_bc71__testmultiplegenomes.RAST.CDS.1826, Psychrobacter_glaciei_A27_bc71__testmultiplegenomes.RAST.CDS.1557, Psychrobacter_glaciei_A27_bc71__testmultiplegenomes.RAST.CDS.2995, Psychrobacter_glaciei_A27_bc71__testmultiplegenomes.RAST.CDS.2998, Psychrobacter_glaciei_A27_bc71__testmultiplegenomes.RAST.CDS.2997, Psychrobacter_glaciei_A27_bc71__testmultiplegenomes.RAST.CDS.591, Psychrobacter_glaciei_A27_bc71__testmultiplegenomes.RAST.CDS.359, Psychrobacter_glaciei_A27_bc71__testmultiplegenomes.RAST.CDS.1710

Subsystem: Transport, extracellular